Organism: Caenimonas sedimenti. Proteins placed by automatic annotation (unreviewed entries).

Sub-pathway: IMP from 5-formamido-1-(5-phospho-D-ribosyl)imidazole-4-carboxamide
Step 1 of 1: IMP cyclohydrolase (EC 3.5.4.10); phosphoribosylaminoimidazolecarboxamide formyltransferase (EC 2.1.2.3). Genes: purH (FN976_15765, A0A562ZPG7)
  IMP + H2O = 5-formamido-1-(5-phospho-D-ribosyl)imidazole-4-carboxamide [RHEA:18445]
  (6R)-10-formyltetrahydrofolate + 5-amino-1-(5-phospho-beta-D-ribosyl)imidazole-4-carboxamide = 5-formamido-1-(5-phospho-D-ribosyl)imidazole-4-carboxamide + (6S)-5,6,7,8-tetrahydrofolate [RHEA:22192]

Sub-pathway: N(1)-(5-phospho-D-ribosyl)glycinamide from 5-phospho-alpha-D-ribose 1-diphosphate
Step 1 of 2: amidophosphoribosyltransferase (EC 2.4.2.14). Genes: purF (FN976_01665, A0A562ZXF5)
  5-phospho-beta-D-ribosylamine + L-glutamate + diphosphate = 5-phospho-alpha-D-ribose 1-diphosphate + L-glutamine + H2O [RHEA:14905]
Step 2 of 2: phosphoribosylamine--glycine ligase (EC 6.3.4.13). Genes: purD (FN976_16810, A0A562ZNW8)
  5-phospho-beta-D-ribosylamine + glycine + ATP = N(1)-(5-phospho-beta-D-ribosyl)glycinamide + ADP + phosphate + H(+) [RHEA:17453]

Sub-pathway: N(2)-formyl-N(1)-(5-phospho-D-ribosyl)glycinamide from N(1)-(5-phospho-D-ribosyl)glycinamide (10-formyl THF route)
Step 1 of 1: phosphoribosylglycinamide formyltransferase 1 (EC 2.1.2.2). Genes: purN (FN976_06435, A0A562ZVX4)
  N(1)-(5-phospho-beta-D-ribosyl)glycinamide + (6R)-10-formyltetrahydrofolate = N(2)-formyl-N(1)-(5-phospho-beta-D-ribosyl)glycinamide + (6S)-5,6,7,8-tetrahydrofolate + H(+) [RHEA:15053]

Sub-pathway: N(2)-formyl-N(1)-(5-phospho-D-ribosyl)glycinamide from N(1)-(5-phospho-D-ribosyl)glycinamide (formate route)
Step 1 of 1: phosphoribosylglycinamide formyltransferase 2 (EC 6.3.1.21). Genes: purT (FN976_15625, A0A562ZP98)
  N(1)-(5-phospho-beta-D-ribosyl)glycinamide + formate + ATP = N(2)-formyl-N(1)-(5-phospho-beta-D-ribosyl)glycinamide + ADP + phosphate + H(+) [RHEA:24829]

Sub-pathway: 5-amino-1-(5-phospho-D-ribosyl)imidazole from N(2)-formyl-N(1)-(5-phospho-D-ribosyl)glycinamide
Step 1 of 2: phosphoribosylformylglycinamidine synthase (EC 6.3.5.3). Genes: purL (FN976_17400, A0A562ZP11)
  N(2)-formyl-N(1)-(5-phospho-beta-D-ribosyl)glycinamide + L-glutamine + ATP + H2O = 2-formamido-N(1)-(5-O-phospho-beta-D-ribosyl)acetamidine + L-glutamate + ADP + phosphate + H(+) [RHEA:17129]
Step 2 of 2: phosphoribosylformylglycinamidine cyclo-ligase (EC 6.3.3.1). Genes: FN976_08230 (A0A562ZTM6)
  2-formamido-N(1)-(5-O-phospho-beta-D-ribosyl)acetamidine + ATP = 5-amino-1-(5-phospho-beta-D-ribosyl)imidazole + ADP + phosphate + H(+) [RHEA:23032]

Sub-pathway: 5-amino-1-(5-phospho-D-ribosyl)imidazole-4-carboxylate from 5-amino-1-(5-phospho-D-ribosyl)imidazole (N5-CAIR route)
Step 1 of 2: 5-(carboxyamino)imidazole ribonucleotide synthase (EC 6.3.4.18). Genes: purK (FN976_17745, A0A562ZMW7)
  5-amino-1-(5-phospho-beta-D-ribosyl)imidazole + hydrogencarbonate + ATP = 5-carboxyamino-1-(5-phospho-D-ribosyl)imidazole + ADP + phosphate + 2 H(+) [RHEA:19317]
Step 2 of 2: 5-(carboxyamino)imidazole ribonucleotide mutase (EC 5.4.99.18). Genes: purE (FN976_17740, A0A562ZNF1)
  5-carboxyamino-1-(5-phospho-D-ribosyl)imidazole + H(+) = 5-amino-1-(5-phospho-D-ribosyl)imidazole-4-carboxylate [RHEA:13193]

Sub-pathway: 5-amino-1-(5-phospho-D-ribosyl)imidazole-4-carboxamide from 5-amino-1-(5-phospho-D-ribosyl)imidazole-4-carboxylate
Step 1 of 2: phosphoribosylaminoimidazolesuccinocarboxamide synthase (EC 6.3.2.6). Genes: purC (FN976_17725, A0A562ZMS1)
  5-amino-1-(5-phospho-D-ribosyl)imidazole-4-carboxylate + L-aspartate + ATP = (2S)-2-[5-amino-1-(5-phospho-beta-D-ribosyl)imidazole-4-carboxamido]succinate + ADP + phosphate + 2 H(+) [RHEA:22628]
Step 2 of 2: adenylosuccinate lyase (EC 4.3.2.2). Genes: purB (FN976_26325, A0A562ZF70)
  N(6)-(1,2-dicarboxyethyl)-AMP = fumarate + AMP [RHEA:16853]
  (2S)-2-[5-amino-1-(5-phospho-beta-D-ribosyl)imidazole-4-carboxamido]succinate = 5-amino-1-(5-phospho-beta-D-ribosyl)imidazole-4-carboxamide + fumarate [RHEA:23920]

Sub-pathway: formate from 10-formyl-5,6,7,8-tetrahydrofolate
Step 1 of 1: formyltetrahydrofolate deformylase (EC 3.5.1.10). Genes: purU (FN976_21800, A0A562ZJT5), purU (FN976_17885, A0A562ZMW8)
  (6R)-10-formyltetrahydrofolate + H2O = (6S)-5,6,7,8-tetrahydrofolate + formate + H(+) [RHEA:19833]

Not placed at a step:
Other members. Genes: FN976_01260 (A0A562ZWD0)

Pathway: IMP biosynthesis via de novo pathway (purine metabolism) in Caenimonas sedimenti.
